Flp/Tad pili in Silvimonas soli 17-6

Genome GCF_030035605.1 (Betaproteobacteria); 1 of 12 orthologous groups present.

- TadD, Flp/Tad pilus assembly pilotin TadD, contains TPR repeats (COG5010): N7220_RS09300 (WP_283151173.1, 991 aa), N7220_RS11675 (WP_283147699.1, 559 aa), N7220_RS13500 (WP_283148047.1, 446 aa)
Not found in this genome: CpaA (COG4960), CpaB (COG3745), CpaC (COG4964), CpaE (COG4963), CpaF (COG4962), Flp (COG3847), RcpB (COG6008), TadB (COG4965), TadC (COG2064), TadE (COG4961), TadF (COG6007)
